One subsystem of EMBL GEMs Hydrogenovibrio crunogenus XCL 2, a genome-scale metabolic model of Hydrogenovibrio crunogenus XCL 2: 23 reactions and 21 genes.
The model file names no subsystems; reactions are grouped by the subsystem or pathway that their identifiers have in BiGG, VMH, KEGG or MetaCyc, so a group may be only a fragment of its pathway.

reaction | equation | compartment | EC | gene rule | PMID
4-aminobutyrate transaminase | 4-Aminobutanoate + 2-Oxoglutarate -> L-Glutamate + Succinic semialdehyde | cytosol | 2.6.1.19 | WP_011369954.1 | -
N-acetylglutamate synthase | Acetyl-CoA + L-Glutamate -> N-Acetyl-L-glutamate + CoA + H+ | cytosol | 2.3.1.1 | WP_011370011.1 or WP_048810760.1 | -
Acetylglutamate kinase | N-Acetyl-L-glutamate + ATP -> N-Acetyl-L-glutamyl 5-phosphate + ADP | cytosol | 2.7.2.8 | WP_011371316.1 | -
N-acetyl-g-glutamyl-phosphate reductase | N-Acetyl-L-glutamate 5-semialdehyde + NADP+ + Phosphate <-> N-Acetyl-L-glutamyl 5-phosphate + H+ + NADPH | cytosol | 1.2.1.38 | WP_011369769.1 | -
Acetylornithine transaminase | N2-Acetyl-L-ornithine + 2-Oxoglutarate <-> N-Acetyl-L-glutamate 5-semialdehyde + L-Glutamate | cytosol | 2.6.1.11 | WP_011369954.1 | -
N-acetylornithine deacetylase | N-Acetyl-L-glutamate 5-semialdehyde + H2O -> Acetate + L-Glutamate 5-semialdehyde | cytosol | - | - | -
L-glutamate 5-semialdehyde dehydratase (spontaneous) | L-Glutamate 5-semialdehyde -> 1-Pyrroline-5-carboxylate + H+ + H2O | cytosol | - | none (spontaneous) | -
Pyrroline-5-carboxylate reductase | 1-Pyrroline-5-carboxylate + 2 H+ + NADPH -> NADP+ + L-Proline | cytosol | 1.5.1.2 | WP_011371258.1 | -
Glutamate 5-kinase | ATP + L-Glutamate -> ADP + L-Glutamate 5-phosphate | cytosol | 2.7.2.11 | WP_048810749.1 | -
Glutamate-5-semialdehyde dehydrogenase | L-Glutamate 5-phosphate + H+ + NADPH -> L-Glutamate 5-semialdehyde + NADP+ + Phosphate | cytosol | 1.2.1.41 | WP_048810754.1 | -
Succinate-semialdehyde dehydrogenase (NAD) | H2O + NAD+ + Succinic semialdehyde -> 2 H+ + NADH + Succinate | cytosol | 1.2.1.24 | WP_011369644.1 | -
Succinate-semialdehyde dehydrogenase (NADP) | H2O + NADP+ + Succinic semialdehyde -> 2 H+ + NADPH + Succinate | cytosol | 1.2.1.79 | WP_011369644.1 or WP_011371304.1 | -
Adenosylmethionine decarboxylase | S-Adenosyl-L-methionine + H+ -> S-Adenosylmethioninamine + CO2 | cytosol | 4.1.1.50 | WP_011369694.1 | -
Spermidine synthase | S-Adenosylmethioninamine + Putrescine -> 5-Methylthioadenosine + H+ + Spermidine | cytosol | 2.5.1.16 | WP_048810589.1 | -
Methylthioadenosine nucleosidase | 5-Methylthioadenosine + H2O -> 5-Methylthio-D-ribose + Adenine | cytosol | 3.2.2.9 | WP_011371539.1 | -
Aminopeptidase (pro-gly) | H2O + L-Prolinylglycine -> Glycine + L-Proline | cytosol | - | WP_011370906.1 or WP_011371169.1 | -
Carbamoyl-phosphate synthase (glutamine-hydrolysing) | 2 ATP + L-Glutamine + H2O + Bicarbonate -> 2 ADP + Carbamoyl phosphate + L-Glutamate + 2 H+ + Phosphate | cytosol | 6.3.5.5 | WP_011370301.1 or WP_011370302.1 or (WP_011370301.1 and WP_011370302.1) | -
Ornithine carbamoyltransferase | Carbamoyl phosphate + Ornithine <-> L-Citrulline + H+ + Phosphate | cytosol | 2.1.3.3 | WP_011369953.1 | -
Argininosuccinate synthase | L-Aspartate + ATP + L-Citrulline -> AMP + N(omega)-(L-Arginino)succinate + H+ + Diphosphate | cytosol | 6.3.4.5 | WP_011370337.1 | -
Argininosuccinate lyase | N(omega)-(L-Arginino)succinate <-> L-Arginine + Fumarate | cytosol | 4.3.2.1 | WP_011369532.1 | -
Ornithine Decarboxylase | H+ + Ornithine -> CO2 + Putrescine | cytosol | 4.1.1.17 | WP_011369696.1 | -
Putrescine Transaminase | 2-Oxoglutarate + Putrescine -> 4-Aminobutanal + L-Glutamate | cytosol | 2.6.1.82 | - | -
Ornithine transaminase | 2-Oxoglutarate + Ornithine -> L-Glutamate + L-Glutamate 5-semialdehyde | cytosol | 2.6.1.13 | WP_011369954.1 | -

Genes: WP_011369954.1, WP_011371316.1, WP_011370011.1, WP_048810760.1, WP_011369694.1, WP_011369769.1, WP_011370906.1, WP_011371169.1, WP_011369532.1, WP_011370337.1, WP_011370301.1, WP_011370302.1, WP_048810754.1, WP_048810749.1, WP_011371539.1, WP_011369953.1, WP_011369696.1, WP_011371258.1, WP_048810589.1, WP_011369644.1, WP_011371304.1

Subsystem: Arginine and proline metabolism